# Porphyrin metabolism - Streptococcus gwangjuensis
KEGG pathway sgw00860
Organism: Streptococcus gwangjuensis (Prokaryotes > Bacteria > Bacilli > Streptococcus)
Genes are placed on KEGG's reference pathway by orthology. The organism may not use every step.
Class: Metabolism > Metabolism of cofactors and vitamins

[Reactions]
  Protoporphyrin => Heme. Protoporphyrin + Fe2+ <=> Heme + 2 H+ (R00310, EC 4.98.1.1). Catalysed by protoporphyrin/coproporphyrin ferrochelatase: hemH (D7D53_04615).
  Coproporphyrin III => Fe-coproporphyrin III. Fe-coproporphyrin III + 2 H+ <=> Coproporphyrin III + Fe2+ (R11329, EC 4.99.1.9). Catalysed by protoporphyrin/coproporphyrin ferrochelatase: hemH.
